# Redox homeostasis > tocopherol biosynthesis > phytyl-phosphate kinase (VTE6)

Organism: Musa acuminata
Source: MapMan bin assignment (PLAZA 5.0)

Genes assigned to this bin (1):
- Ma09_g05520

Identifier: 10.6.8
Parent bin: Redox homeostasis > tocopherol biosynthesis
